Fatty acid biosynthesis in Gordonia sihwensis NBRC 108236

Class: Lipid metabolism. Proteins placed by automatic annotation (unreviewed entries).

Member: beta-ketoacyl-[acyl-carrier-protein] synthase III (EC 2.3.1.180). Genes: fabH (GSI01S_32_00120, L7LMA8)
  malonyl-[ACP] + acetyl-CoA + H(+) = 3-oxobutanoyl-[ACP] + CO2 + CoA [RHEA:12080]
Other members. Genes: acpP (GSI01S_06_00600, L7LGP8)
